Pathway: RNA polymerase - Flavobacterium collinsii
KEGG pathway fcs03020
Organism: Flavobacterium collinsii (Prokaryotes > Bacteria > Bacteroidota > Flavobacterium)
Genes are placed on KEGG's reference pathway by orthology. The organism may not use every step.
Class: Genetic Information Processing > Transcription

## Genes
rpoB (TRV642_2100): RNA polymerase subunit beta [K03043; EC 2.7.7.6]
rpoC (TRV642_2101): RNA polymerase subunit beta' [K03046; EC 2.7.7.6]
rpoA (TRV642_0368): DNA-directed RNA polymerase subunit alpha [K03040; EC 2.7.7.6]
